Gut microbiome atlas model msp_0607: Starch and sucrose metabolism
Organism: unclassified Prevotellaceae (metagenomic species pangenome msp_0607)
11 reactions.
The model file names no subsystems; reactions are grouped by the subsystem or pathway that their identifiers have in BiGG, VMH, KEGG or MetaCyc, so a group may be only a fragment of its pathway.

1. beta-D-Glucoside glucohydrolase, EC 3.2.1.21
   H2O + CELB -> 2 beta-D-Glucose  (cytosol)

2. 1,4-beta-D-Glucan glucohydrolase, EC 3.2.1.74, 3.2.1.21
   H2O + CELB -> 2 D-Glucose  (cytosol)

3. Amylomaltase (maltotriose), EC 2.4.1.25
   Maltose + Amylotriose <-> D-Glucose + Maltotetraose  (cytosol)

4. Amylomaltase (maltotetraose), EC 2.4.1.25
   Maltose + Maltotetraose <-> D-Glucose + Maltopentaose  (cytosol)

5. Amylomaltase (maltopentaose), EC 2.4.1.25
   Maltose + Maltopentaose <-> D-Glucose + Maltohexaose  (cytosol)

6. beta-D-Glucose 1-phosphate 1,6-phosphomutase, EC 5.4.2.6
   beta-D-Glucose 1-phosphate <-> beta-D-Glucose 6-phosphate  (cytosol)

7. Dextrin 6-alpha-D-glucanohydrolase, EC 3.2.1.33
   H2O + Starch -> D-Glucose + Amylose  (cytosol)

8. 1,4-alpha-D-Glucan:orthophosphate alpha-D-glucosyltransferase, EC 2.4.1.1
   Phosphate + H+ + Starch <-> Glucose-1-phosphate + Amylose  (cytosol)

9. D-Glucoside glucohydrolase, EC 3.2.1.21
   H2O + D-Glucoside -> D-Glucose + ROH  (cytosol)

10. 1,4-alpha-D-Glucan maltohydrolase, EC 3.2.1.2
   Starch -> 4 D-Glucose + Maltose  (cytosol)

11. alpha-D-Glucoside glucohydrolase, EC 3.2.1.20
   H2O + Maltose -> 2 D-Glucose  (cytosol)